A KEGG organism pathway
Organism: Streptomyces atratus (Prokaryotes > Bacteria > Actinomycetota > Streptomyces)
Genes are placed on KEGG's reference pathway by orthology. The organism may not use every step.
Only part of this genome's gene assignments is listed here.

## Reactions
  Propanoyl-CoA <=> Propenoyl-CoA. Propanoyl-CoA + Oxygen <=> Propenoyl-CoA + Hydrogen peroxide (R12356, EC 1.3.3.6). Catalysed by acyl-CoA oxidase: C5746_03685, C5746_15620.
  Propenoyl-CoA <=> 3-Hydroxypropionyl-CoA. 3-Hydroxypropionyl-CoA <=> Propenoyl-CoA + H2O (R03045, EC 4.2.1.17). Catalysed by enoyl-CoA hydratase: C5746_28900; 3-hydroxyacyl-CoA dehydrogenase / enoyl-CoA hydratase / 3-hydroxybutyryl-CoA epimerase: C5746_35665.
  3-Oxopropanoate => Acetyl-CoA. 3-Oxopropanoate + CoA + NAD+ <=> Acetyl-CoA + CO2 + NADH + H+ (R00705, EC 1.2.1.18, 1.2.1.27). Catalysed by malonate-semialdehyde dehydrogenase (acetylating) / methylmalonate-semialdehyde dehydrogenase: mmsA (C5746_14715).
  3-Oxopropanoate => Acetyl-CoA. 3-Oxopropanoate + CoA + NADP+ <=> Acetyl-CoA + CO2 + NADPH + H+ (R00706, EC 1.2.1.18). Catalysed by malonate-semialdehyde dehydrogenase (acetylating) / methylmalonate-semialdehyde dehydrogenase: mmsA.
  beta-Alanine <=> 3-Oxopropanoate. beta-Alanine + 2-Oxoglutarate <=> 3-Oxopropanoate + L-Glutamate (R00908, EC 2.6.1.19, 2.6.1.55). Catalysed by 4-aminobutyrate aminotransferase: C5746_33995; 4-aminobutyrate aminotransferase / (S)-3-amino-2-methylpropionate transaminase / 5-aminovalerate transaminase: gabT (C5746_30165); taurine---2-oxoglutarate transaminase: C5746_19450.
  beta-Alanine => Pantothenate. ATP + (R)-Pantoate + beta-Alanine <=> AMP + Diphosphate + Pantothenate (R02473, EC 6.3.2.1). Catalysed by pantoate--beta-alanine ligase: C5746_18790.
  L-Aspartate => beta-Alanine. L-Aspartate <=> beta-Alanine + CO2 (R00489, EC 4.1.1.11, 4.1.1.15). Catalysed by aspartate 1-decarboxylase: C5746_36695; glutamate decarboxylase: C5746_18965.
  5,6-Dihydrouracil <=> 3-Ureidopropionate. 5,6-Dihydrouracil + H2O <=> 3-Ureidopropionate (R02269, EC 3.5.2.2). Catalysed by dihydropyrimidinase: hydA (C5746_34020).
  3-Ureidopropionate <=> beta-Alanine. 3-Ureidopropionate + H2O <=> beta-Alanine + CO2 + Ammonia (R00905, EC 3.5.1.6). Catalysed by beta-ureidopropionase: C5746_33990; beta-ureidopropionase / N-carbamoyl-L-amino-acid hydrolase: C5746_16760.
  3-Aminopropanal => beta-Alanine. 3-Aminopropanal + NAD+ + H2O <=> beta-Alanine + NADH + H+ (R00904, EC 1.2.1.3). Catalysed by aldehyde dehydrogenase (NAD+): C5746_07770, C5746_09165, C5746_12870, C5746_18990, C5746_25845.
  4-Aminobutyraldehyde => 4-Aminobutanoate. 4-Aminobutyraldehyde + NAD+ + H2O <=> 4-Aminobutanoate + NADH + H+ (R02549, EC 1.2.1.3). Catalysed by aldehyde dehydrogenase (NAD+): C5746_07770, C5746_09165, C5746_12870, C5746_18990, C5746_25845.

Name of this pathway: beta-Alanine metabolism - Streptomyces atratus
KEGG pathway sata00410
Class: Metabolism > Metabolism of other amino acids
